zeaxanthin biosynthesis

Organism: Musa balbisiana
Source: MbalbisianaCyc enzyme list, placed on PMN pathways by enzyme name (computationally predicted pathway/genome database)

Steps:
1. β-carotene + dioxygen + 2 reduced ferredoxin [iron-sulfur] cluster + 2 H+ => β-cryptoxanthin + H2O + 2 oxidized ferredoxin [iron-sulfur] cluster (EC 1.14.99.-; RXN-8025)
   enzyme: Beta-carotene 3-hydroxylase, encoded by ITC1587_BCHR11_G31952, ITC1587_BCHR11_G33951, ITC1587_BCHR8_G22532
2. β-cryptoxanthin + dioxygen + 2 reduced ferredoxin [iron-sulfur] cluster + 2 H+ => zeaxanthin + H2O + 2 oxidized ferredoxin [iron-sulfur] cluster (EC 1.14.99.-; RXN-8026)
   no enzyme is linked to this step in the database

Genes (3): ITC1587_BCHR11_G31952, ITC1587_BCHR11_G33951, ITC1587_BCHR8_G22532

Identifier: PWY-5944
Pathway class: C40 Carotenoid Biosynthesis
Part of: superpathway of carotenoid biosynthesis in plants
Linked pathways: β-carotene -> β-carotene biosynthesis
Evidence in the reference record: computational

Summary (from the reference record of this pathway):
General information: Carotenoids with cyclic ends are integral constituents of plants, algae and cyanobacteria photosynthetic reaction centers. Animals, including humans, cannot synthesize carotenoids, although they are an essential source of retinoids and vitamin A. These isoprenoids pigments are lipid-soluble and are involved in a variety of functions including: protection against photooxidative stress through energy-dissipation of excess light absorbed by the antenna pigments; light-harvest for photosynthesis; the prominent lutein, as well as zeaxanthin, are involved in the reduction of cataract and macular degeneration; others are exploited as coloring agents in flowers and fruits to attract pollinators (and in industry as food colorant) and agents of seed dispersal; finally they are precursors for the plant growth hormone abscisic acid and vitamin A (for a succinct review of the applications of carotenoids, see [PMID 15012246]). Carotenoids are C40 isoprenoids which consist of eight isoprene units and can be divided in two major groups: carotene and xanthophylls. Carotenes are linear or cyclized hydrocarbons such as lycopene, α-carotene and β-carotene. Xanthophylls are oxygenated derivatives (epoxy, keto or hydroxyl groups) of carotenes; for example: lutein, zeaxanthin. The carotenoid composition varies from species to species; the concentration and composition of xanthophylls are affected by light intensity and the accumulation of specific carotenoids in fruit and flower chromoplasts is a highly, developmentally regulated process [PMID 12232210, 8485401]. Important carotenoids variations are observed during fruit ripening (for review, see [PMID 10205893]). Higher plant chloroplasts typically accumulate lutein, β-carotene, violaxanthin and neoxanthin in the thylakoid membrane-bound photosystems [PMID 1885603]. β-Carotene is generally found in the reaction center where it plays a critical photoprotective role by quenching triplet chlorophyll and singlet oxygen, and can undergo rapid degradation during photooxidation. Adjacent to the reaction centers, in the core complex proteins, β-carotene and lutein can be found [PMID 1885603, 8444169]. Finally, the surrounding antenna complexes contain xanthophylls (lutein, violaxanthin and neoxanthin) [PMID 1885603, 8444169]. In the chromoplasts of ripening fruits and flower petals, and in the chloroplasts of senescing leaves, the carotenoids are found in membranes or in oil bodies or other structures within the stroma. This pathway: Carotenes are oxygenated in various ways (hydroxylation, epoxydation, de-epoxidation) to form xanthophylls which comprise most of the carotenoid pigments in the thylakoid membranes. Hydroxylations play an important role in the oxygenation of carotenes and are catalyzed by hydroxylases acting specifically onto β or ε rings. It has been postulated that the regulation of ε-cyclase, possibly through control of gene expression, determines xanthophylls composition in leaves and other plant tissues, since its products (δ-carotene) is destined to the α-carotene branch [PMID 10205893]. Zeaxanthin is one of the most common carotenoid alcohols found in nature. It is the pigment that gives corn, saffron, and many other plants their characteristic color. Zeaxanthin breaks down to form picrocrocin and safranal, which are responsible for the taste and aroma of saffron.
